Pathway: Novobiocin biosynthesis - Acidimicrobium ferrooxidans
KEGG pathway afo00401
Organism: Acidimicrobium ferrooxidans (Prokaryotes > Bacteria > Actinomycetota > Acidimicrobium)
Genes are placed on KEGG's reference pathway by orthology. The organism may not use every step.
Only part of this genome's gene assignments is listed here.
Class: Metabolism > Biosynthesis of other secondary metabolites

## Reactions
* L-Tyrosine <=> 3-(4-Hydroxyphenyl)pyruvate. L-Tyrosine + 2-Oxoglutarate <=> 3-(4-Hydroxyphenyl)pyruvate + L-Glutamate (R00734, EC 2.6.1.1, 2.6.1.9). Catalysed by aspartate aminotransferase: Afer_1531; histidinol-phosphate aminotransferase: Afer_1110.
* Prephenate => 3-(4-Hydroxyphenyl)pyruvate. Prephenate + NAD+ <=> 3-(4-Hydroxyphenyl)pyruvate + CO2 + NADH + H+ (R01728, EC 1.3.1.12). Catalysed by prephenate dehydrogenase: Afer_1157.
